LPS O-antigen biosynthesis in Enterobacillus tribolii

Class: Bacterial outer membrane biogenesis. Proteins placed by automatic annotation (unreviewed entries).

Member: UDP-N-acetylglucosamine--undecaprenyl-phosphate N-acetylglucosaminephosphotransferase (EC 2.7.8.33). Genes: wecA (C8D90_11222, A0A370Q9P0), wecA (C8D90_10657, A0A370QNF1)
  di-trans,octa-cis-undecaprenyl phosphate + UDP-N-acetyl-alpha-D-glucosamine = N-acetyl-alpha-D-glucosaminyl-di-trans,octa-cis-undecaprenyl diphosphate + UMP [RHEA:28090]
